Organism: Mycolicibacterium sarraceniae. Proteins placed by automatic annotation (unreviewed entries).

Member: D-alanine--D-alanine ligase (EC 6.3.2.4). Genes: ddl (MSAR_48560, A0A7I7SYJ7)
  2 D-alanine + ATP = D-alanyl-D-alanine + ADP + phosphate + H(+) [RHEA:11224]
Member: UDP-N-acetylmuramate dehydrogenase (EC 1.3.1.98). Genes: murB (MSAR_22840, A0A7I7SQQ5)
  UDP-N-acetyl-alpha-D-muramate + NADP(+) = UDP-N-acetyl-3-O-(1-carboxyvinyl)-alpha-D-glucosamine + NADPH + H(+) [RHEA:12248]
Member: glutamate racemase (EC 5.1.1.3). Genes: murI (MSAR_30250, A0A7I7SUM7)
  L-glutamate = D-glutamate [RHEA:12813]
Member: UDP-N-acetylmuramoyl-L-alanine--D-glutamate ligase (EC 6.3.2.9). Genes: murD (MSAR_36240, A0A7I7SUL5)
  UDP-N-acetyl-alpha-D-muramoyl-L-alanine + D-glutamate + ATP = UDP-N-acetyl-alpha-D-muramoyl-L-alanyl-D-glutamate + ADP + phosphate + H(+) [RHEA:16429]
Member: UDP-N-acetylglucosamine 1-carboxyvinyltransferase (EC 2.5.1.7). Genes: murA (MSAR_29990, A0A7I7ST06)
  phosphoenolpyruvate + UDP-N-acetyl-alpha-D-glucosamine = UDP-N-acetyl-3-O-(1-carboxyvinyl)-alpha-D-glucosamine + phosphate [RHEA:18681]
Member: UDP-N-acetylmuramate--L-alanine ligase (EC 6.3.2.8). Genes: murC (MSAR_36270, A0A7I7SW06)
  UDP-N-acetyl-alpha-D-muramate + L-alanine + ATP = UDP-N-acetyl-alpha-D-muramoyl-L-alanine + ADP + phosphate + H(+) [RHEA:23372]
Member: UDP-N-acetylmuramoyl-L-alanyl-D-glutamate--2,6-diaminopimelate ligase (EC 6.3.2.13). Genes: murE (MSAR_36210, A0A7I7SWR9)
  UDP-N-acetyl-alpha-D-muramoyl-L-alanyl-D-glutamate + meso-2,6-diaminopimelate + ATP = UDP-N-acetyl-alpha-D-muramoyl-L-alanyl-gamma-D-glutamyl-meso-2,6-diaminopimelate + ADP + phosphate + H(+) [RHEA:23676]
Member: peptidoglycan glycosyltransferase (EC 2.4.99.28). Genes: MSAR_16050 (A0A7I7SQP1), ftsW (MSAR_36250, A0A7I7SWC0)
  [GlcNAc-(1->4)-Mur2Ac(oyl-L-Ala-gamma-D-Glu-L-Lys-D-Ala-D-Ala)](n)-di-trans,octa-cis-undecaprenyl diphosphate + beta-D-GlcNAc-(1->4)-Mur2Ac(oyl-L-Ala-gamma-D-Glu-L-Lys-D-Ala-D-Ala)-di-trans,octa-cis-undecaprenyl diphosphate = [GlcNAc-(1->4)-Mur2Ac(oyl-L-Ala-gamma-D-Glu-L-Lys-D-Ala-D-Ala)](n+1)-di-trans,octa-cis-undecaprenyl diphosphate + di-trans,octa-cis-undecaprenyl diphosphate + H(+) [RHEA:23708]
Member: UDP-N-acetylmuramoyl-tripeptide--D-alanyl-D-alanine ligase (EC 6.3.2.10). Genes: murF (MSAR_36220, A0A7I7SXE2)
  D-alanyl-D-alanine + UDP-N-acetyl-alpha-D-muramoyl-L-alanyl-gamma-D-glutamyl-meso-2,6-diaminopimelate + ATP = UDP-N-acetyl-alpha-D-muramoyl-L-alanyl-gamma-D-glutamyl-meso-2,6-diaminopimeloyl-D-alanyl-D-alanine + ADP + phosphate + H(+) [RHEA:28374]
Member: phospho-N-acetylmuramoyl-pentapeptide-transferase (EC 2.7.8.13). Genes: mraY (MSAR_36230, A0A7I7STZ9)
  UDP-N-acetyl-alpha-D-muramoyl-L-alanyl-gamma-D-glutamyl-meso-2,6-diaminopimeloyl-D-alanyl-D-alanine + di-trans,octa-cis-undecaprenyl phosphate = di-trans,octa-cis-undecaprenyl diphospho-N-acetyl-alpha-D-muramoyl-L-alanyl-D-glutamyl-meso-2,6-diaminopimeloyl-D-alanyl-D-alanine + UMP [RHEA:28386]
Member: undecaprenyldiphospho-muramoylpentapeptide beta-N-acetylglucosaminyltransferase (EC 2.4.1.227). Genes: murG (MSAR_36260, A0A7I7SV56)
  di-trans,octa-cis-undecaprenyl diphospho-N-acetyl-alpha-D-muramoyl-L-alanyl-D-glutamyl-meso-2,6-diaminopimeloyl-D-alanyl-D-alanine + UDP-N-acetyl-alpha-D-glucosamine = di-trans,octa-cis-undecaprenyl diphospho-[N-acetyl-alpha-D-glucosaminyl-(1->4)]-N-acetyl-alpha-D-muramoyl-L-alanyl-D-glutamyl-meso-2,6-diaminopimeloyl-D-alanyl-D-alanine + UDP + H(+) [RHEA:31227]
Member: lipid II isoglutaminyl synthase (glutamine-hydrolyzing) (EC 6.3.5.13); glutaminase (EC 3.5.1.2). Genes: gatD (MSAR_12530, A0A7I7SM92)
  beta-D-GlcNAc-(1->4)-Mur2Ac(oyl-L-Ala-gamma-D-Glu-L-Lys-D-Ala-D-Ala)-di-trans,octa-cis-undecaprenyl diphosphate + L-glutamine + ATP + H2O = beta-D-GlcNAc-(1->4)-Mur2Ac(oyl-L-Ala-D-isoglutaminyl-L-Lys-D-Ala-D-Ala)-di-trans,octa-cis-undecaprenyl diphosphate + L-glutamate + ADP + phosphate + H(+) [RHEA:57928]
  L-glutamine + H2O = L-glutamate + NH4(+) [RHEA:15889]
Member: lipid II isoglutaminyl synthase (glutamine-hydrolyzing) (EC 6.3.5.13). Genes: murT (MSAR_12520, A0A7I7SQM9)
  beta-D-GlcNAc-(1->4)-Mur2Ac(oyl-L-Ala-gamma-D-Glu-L-Lys-D-Ala-D-Ala)-di-trans,octa-cis-undecaprenyl diphosphate + L-glutamine + ATP + H2O = beta-D-GlcNAc-(1->4)-Mur2Ac(oyl-L-Ala-D-isoglutaminyl-L-Lys-D-Ala-D-Ala)-di-trans,octa-cis-undecaprenyl diphosphate + L-glutamate + ADP + phosphate + H(+) [RHEA:57928]
  beta-D-GlcNAc-(1->4)-Mur2Ac(oyl-L-Ala-gamma-D-Glu-L-Lys-D-Ala-D-Ala)-di-trans,octa-cis-undecaprenyl diphosphate + ATP = beta-D-GlcNAc-(1->4)-Mur2Ac(oyl-L-Ala-gamma-D-O-P-Glu-L-Lys-D-Ala-D-Ala)-di-trans,octa-cis-undecaprenyl diphosphate + ADP [RHEA:59488]
  beta-D-GlcNAc-(1->4)-Mur2Ac(oyl-L-Ala-gamma-D-O-P-Glu-L-Lys-D-Ala-D-Ala)-di-trans,octa-cis-undecaprenyl diphosphate + NH4(+) = beta-D-GlcNAc-(1->4)-Mur2Ac(oyl-L-Ala-D-isoglutaminyl-L-Lys-D-Ala-D-Ala)-di-trans,octa-cis-undecaprenyl diphosphate + phosphate + H(+) [RHEA:57932]
Other members. Genes: MSAR_19300 (A0A7I7SP54), MSAR_22900 (A0A7I7SQ75), MSAR_18220 (A0A7I7SS96), MSAR_24410 (A0A7I7STE1), MSAR_24420 (A0A7I7SU20), MSAR_39790 (A0A7I7SVU8), MSAR_47750 (A0A7I7SZL5)

Pathway: peptidoglycan biosynthesis (cell wall biogenesis) in Mycolicibacterium sarraceniae.
